Organism: Micromonas commoda
Source: MapMan bin assignment (PLAZA 5.0)

Genes assigned to this bin (2):
- MCO09G317
- MCO12G200

MapMan bin: Protein modification > phosphorylation > atypical protein kinase (RIO)
Identifier: 18.4.21
Parent bin: Protein modification > phosphorylation
